# Glycosaminoglycan biosynthesis - chondroitin sulfate / dermatan sulfate - Nicrophorus vespilloides (burying beetle)
KEGG pathway nvl00532
Organism: Nicrophorus vespilloides (burying beetle) (Eukaryotes > Animals > Insects > Coleoptera)
The steps and any description are KEGG's general ones. This genome's genes are matched to them by orthology.
Class: Metabolism > Glycan biosynthesis and metabolism

Glycosaminoglycans (GAGs) are linear polysaccharide chains consisting of repeating disaccharide units and form proteglycans by covalently attaching to their core proteins. Chondroitin sulfate (CS) is a glycosaminoglycan with the disaccharide unit of beta-D-galactosamine (GalNAc) and beta-D-glucuronic acid (GlcA), and often modified with ester-linked sulfate at certain positions. Dermatan sulfate (DS) is a modified form of CS, in which a portion of D-glucuronate residues is epimerized to L-iduronates (IdoA). CS and DS are linked to serine residues in core proteins via a linkage tetrasaccharide formed by the transfer of xylose and three more residues. The assembly process of CS is initiated by transferring GalNAc residue to the linkage tetrasaccharide. The polymerization is catalyzed by bifunctional enzymes (chondroitin synthases) possessing both beta 1,3 glucuronosyltransferase and beta 1,4 N-acetylgalactosaminyltransferase activities. Chondroitin polymerization also requires the action of the chondroitin polymerizing factor. There are various O-sulfation patterns in CS and DS, where 4-O sulfation and 6-O sulfation of GalNAc and 2-O-sulfation of the uronic acids (GlcA / IdoA) are mainly found.

Glycosaminoglycan biosynthesis, linkage tetrasaccharide (module M00057, complete in this genome)
(1) [Protein]-L-serine => (Xyl)1 (Ser)1. UDP-D-xylose + [Protein]-L-serine <=> UDP + G00154 (R05925, EC 2.4.2.26). Catalysed by protein xylosyltransferase: 108569283.
(2) (Xyl)1 (Ser)1 => (Gal)1 (Xyl)1 (Ser)1. UDP-D-galactose + G00154 <=> UDP + G00155 (R05926, EC 2.4.1.133). Catalysed by xylosylprotein 4-beta-galactosyltransferase: 108563065.
(3) (Gal)1 (Xyl)1 (Ser)1 => (Gal)2 (Xyl)1 (Ser)1. UDP-D-galactose + G00155 <=> UDP + G00156 (R05927, EC 2.4.1.134). Catalysed by galactosylxylosylprotein 3-beta-galactosyltransferase: 108563522.
(4) (Gal)2 (Xyl)1 (Ser)1 => (Gal)2 (GlcA)1 (Xyl)1 (Ser)1. UDP-D-glucuronate + G00156 <=> UDP + G00157 (R05928, EC 2.4.1.135). Catalysed by galactosylgalactosylxylosylprotein 3-beta-glucuronosyltransferase 3: 108567330.

Glycosaminoglycan biosynthesis, chondroitin sulfate backbone (module M00058, complete in this genome)
(1) (Gal)2 (GlcA)1 (Xyl)1 (Ser)1 => (Gal)2 (GalNAc)1 (GlcA)1 (Xyl)1 (Ser)1. UDP-N-acetyl-D-galactosamine + G00157 <=> UDP + G00158 (R05929, EC 2.4.1.174). Catalysed by chondroitin sulfate N-acetylgalactosaminyltransferase 1/2: Csgalnact (108559669).
(2) (Gal)2 (GalNAc)1 (GlcA)1 (Xyl)1 (Ser)1 => (Gal)2 (GalNAc)1 (GlcA)2 (Xyl)1 (Ser)1. UDP-D-glucuronate + G00158 <=> UDP + G00159 (R05931, EC 2.4.1.226). Catalysed by chondroitin polymerizing factor: Chpf (108566364); chondroitin sulfate synthase: Chsy (108563100).
(3) (Gal)2 (GalNAc)1 (GlcA)2 (Xyl)1 (Ser)1 => (Gal)2 (GalNAc)2 (GlcA)2 (Xyl)1 (Ser)1. UDP-N-acetyl-D-galactosamine + G00159 <=> UDP + G00160 (R05932, EC 2.4.1.175). Catalysed by chondroitin polymerizing factor: Chpf; chondroitin sulfate synthase: Chsy.

Other genes on the map
* 108561330: carbohydrate sulfotransferase 11 isoform X1 [K01017; EC 2.8.2.5]

Modules complete in this genome
* Glycosaminoglycan biosynthesis, linkage tetrasaccharide (M00057)
* Glycosaminoglycan biosynthesis, chondroitin sulfate backbone (M00058)
